Glycerophospholipid metabolism in Lactobacillus ruminis ERR2221165 (part 1 of 2)
Subsystem of AGORA2 Lactobacillus ruminis ERR2221165, a genome-scale metabolic model of Lactobacillus ruminis ERR2221165, version 2.01. It holds 178 reactions and 19 genes.
Reactions are grouped by the subsystem they have in other AGORA2 strains.

- 14-methyl-hexa-decanoyl-ACP + CoA <-> acyl carrier protein + fa12coa,Anteiso-C17:0 CoA Anteisoheptadecanoyl-CoA in the cytoplasm. 14-methyl-hexa-decanoyl-ACP[acyl-carrier-protein] transferase (EC 2.3.1.180), encoded by ERR2221165.contigs.RAST.CDS.320.
- 2-methylbutanoyl-CoA(4-) + acyl carrier protein <-> 2-methylbutanoyl-ACP,2-methylbutyryl-ACP + CoA in the cytoplasm. 2-methylbutanoyl-CoA[acyl-carrier-protein] transferase (EC 2.3.1.180), encoded by ERR2221165.contigs.RAST.CDS.320.
- 12-methyl-tetra-decanoyl-ACP + CoA <-> acyl carrier protein + fa4coa,Anteiso-C15:0 CoA Anteisopentadecanoyl-CoA in the cytoplasm. 12-methyl-tetra-decanoyl-ACP[acyl-carrier-protein] transferase (EC 2.3.1.180), encoded by ERR2221165.contigs.RAST.CDS.320.
- acyl carrier protein + isobutyryl-CoA(4-) <-> 2-methylpropionyl-ACP,isobutyryl-ACP + CoA in the cytoplasm. 2-methylpropionyl-CoA[acyl-carrier-protein] transferase (EC 2.3.1.180), encoded by ERR2221165.contigs.RAST.CDS.320.
- 14-methyl-pentadecanoyl-ACP + CoA <-> acyl carrier protein + fa6coa,Iso-C16:0 CoA Isohexadecanoyl-CoA in the cytoplasm. 14-methyl-pentadecanoyl-ACP[acyl-carrier-protein] transferase (EC 2.3.1.180), encoded by ERR2221165.contigs.RAST.CDS.320.
- 15-methyl-hexa-decanoyl-ACP + CoA <-> acyl carrier protein + fa11coa, Iso-C17:0 CoA Isoheptadecanoyl-CoA in the cytoplasm. 15-methyl-hexa-decanoyl-ACP[acyl-carrier-protein] transferase (EC 2.3.1.180), encoded by ERR2221165.contigs.RAST.CDS.320.
- 13-methyl-tetra-decanoyl-ACP + CoA <-> acyl carrier protein + fa3coa,Iso-C15:0 CoA Isopentadecanoyl-CoA in the cytoplasm. 13-methyl-tetra-decanoyl-ACP[acyl-carrier-protein] transferase (EC 2.3.1.180), encoded by ERR2221165.contigs.RAST.CDS.320.
- 12-methyl-tridecanoyl-ACP + CoA <-> acyl carrier protein + fa1coa,Iso-C14:0 CoA Isotetradecanoyl-CoA in the cytoplasm. 12-methyl-tridecanoyl-ACP[acyl-carrier-protein] transferase (EC 2.3.1.180), encoded by ERR2221165.contigs.RAST.CDS.320.
- acyl carrier protein + Isovaleryl-CoA <-> 3-methylbutanoyl-ACP,isovaleryl-ACP + CoA in the cytoplasm. 3-methylbutanoyl-CoA[acyl-carrier-protein] transferase (EC 2.3.1.180), encoded by ERR2221165.contigs.RAST.CDS.320.
- CoA + Palmitoyl-ACP (n-C16:0ACP) <-> acyl carrier protein + Palmitoyl-CoA (n-C16:0CoA) in the cytoplasm. hexadecanoyl-ACP[acyl-carrier-protein] transferase (EC 2.3.1.180), encoded by ERR2221165.contigs.RAST.CDS.320.
- CoA + Octadecanoyl-ACP (n-C18:0ACP) <-> acyl carrier protein + Stearoyl-CoA (n-C18:0CoA) in the cytoplasm. stearyl-ACP[acyl-carrier-protein] transferase (EC 2.3.1.180), encoded by ERR2221165.contigs.RAST.CDS.320.
- CoA + Myristoyl-ACP (n-C14:0ACP) <-> acyl carrier protein + Tetradecanoyl-CoA (n-C14:0CoA) in the cytoplasm. tetradecanoyl-ACP[acyl-carrier-protein] transferase (EC 2.3.1.180), encoded by ERR2221165.contigs.RAST.CDS.320.
- 1-tetradecanoyl-sn-glycerol 3-phosphate + Tetradecanoyl-CoA (n-C14:0CoA) -> CoA + 1,2-ditetradecanoyl-sn-glycerol 3-phosphate in the cytoplasm. myristoyl-1-acylglycerol-3-phosphate O-acyltransferase (EC 2.3.1.51), encoded by ERR2221165.contigs.RAST.CDS.1436.
- CTP + H+ + 1,2-ditetradecanoyl-sn-glycerol 3-phosphate -> CDP-1,2-ditetradecanoylglycerol + Diphosphate in the cytoplasm. CDP-diacylglycerol synthetase (n-C14:0) (EC 2.7.7.41), encoded by ERR2221165.contigs.RAST.CDS.1451.
- CDP-1,2-ditetradecanoylglycerol + Glycerol 3-phosphate -> CMP + H+ + Phosphatidylglycerophosphate (ditetradecanoyl, n-C14:0) in the cytoplasm. Phosphatidylglycerol synthase (n-C14:0) (EC 2.7.8.5), encoded by ERR2221165.contigs.RAST.CDS.1509.
- H2O + Phosphatidylglycerophosphate (ditetradecanoyl, n-C14:0) -> Phosphatidylglycerol (ditetradecanoyl, n-C14:0) + phosphate in the cytoplasm. phosphatidylglycerol phosphate phosphatase (n-C14:0) (EC 3.1.3.27), encoded by ERR2221165.contigs.RAST.CDS.980.
- 2 Phosphatidylglycerol (ditetradecanoyl, n-C14:0) <-> cardiolipin (tetratetradecanoyl, n-C14:0) + Glycerol in the cytoplasm. myristoyl-cardiolipin synthase (EC 2.7.8.-), encoded by ERR2221165.contigs.RAST.CDS.460 or ERR2221165.contigs.RAST.CDS.136.
- 2 Phosphatidylglycerol (dihexadecanoyl, n-C16:0) <-> cardiolipin (tetrahexadecanoyl, n-C16:0) + Glycerol in the cytoplasm. palmitoyl-cardiolipin synthase (EC 2.7.8.-), encoded by ERR2221165.contigs.RAST.CDS.460 or ERR2221165.contigs.RAST.CDS.136.
- 2 Phosphatidylglycerol (dioctadecanoyl, n-C18:0) <-> cardiolipin (tetraoctadecanoyl, n-C18:0) + Glycerol in the cytoplasm. stearoyl-cardiolipin synthase (EC 2.7.8.-), encoded by ERR2221165.contigs.RAST.CDS.136 or ERR2221165.contigs.RAST.CDS.460.
- 2 Phosphatidylglycerol (12-methyl-tetradecanoyl, anteiso-C15) <-> cardiolipin (12-methyl-tetradecanoyl, anteiso-C15) + Glycerol in the cytoplasm. anteisopentadecanoyl-cardiolipin synthase (EC 2.7.8.-), encoded by ERR2221165.contigs.RAST.CDS.460 or ERR2221165.contigs.RAST.CDS.136.
- 2 Phosphatidylglycerol (14-methyl-hexadecanoyl, anteiso-C17) <-> cardiolipin (14-methyl-hexadecanoyl, anteiso-C17) + Glycerol in the cytoplasm. anteisoheptadecanoyl-cardiolipin synthase (EC 2.7.8.-), encoded by ERR2221165.contigs.RAST.CDS.136 or ERR2221165.contigs.RAST.CDS.460.
- 2 Phosphatidylglycerol (12-methyltridecanoyl, iso-C14) <-> cardiolipin (12-methyl-tridecanoyl, iso-C14) + Glycerol in the cytoplasm. isotetradecanoyl-cardiolipin synthase (EC 2.7.8.-), encoded by ERR2221165.contigs.RAST.CDS.460 or ERR2221165.contigs.RAST.CDS.136.
- 2 Phosphatidylglycerol (13-methyltetradecanoyl, iso-C15) <-> cardiolipin (13-methyl-tetradecanoyl, iso-C15) + Glycerol in the cytoplasm. isopentadecanoyl-cardiolipin synthase (EC 2.7.8.-), encoded by ERR2221165.contigs.RAST.CDS.136 or ERR2221165.contigs.RAST.CDS.460.
- 2 Phosphatidylglycerol (14-methylpentadecanoyl, iso-C16) <-> cardiolipin (14-methyl-pentadecanoyl, iso-C16) + Glycerol in the cytoplasm. isohexadecanoyl-cardiolipin synthase (EC 2.7.8.-), encoded by ERR2221165.contigs.RAST.CDS.136 or ERR2221165.contigs.RAST.CDS.460.
- 2 Phosphatidylglycerol (15-methyl-hexadecanoyl, iso-C17) <-> cardiolipin (15-methyl-hexadecanoyl, iso-C17) + Glycerol in the cytoplasm. isoheptadecanoyl-cardiolipin synthase (EC 2.7.8.-), encoded by ERR2221165.contigs.RAST.CDS.136 or ERR2221165.contigs.RAST.CDS.460.
- Glycerol + NAD+ -> glycerone + H+ + NADH in the cytoplasm. Glycerol dehydrogenase (EC 1.1.1.6), encoded by ERR2221165.contigs.RAST.CDS.75.
- CDP-1,2-ditetradecanoylglycerol + L-serine -> CMP + H+ + phosphatidylserine (ditetradecanoyl, n-C14:0) in the cytoplasm. Phosphatidylserine syntase (n-C14:0) (EC 2.7.8.8), encoded by ERR2221165.contigs.RAST.CDS.1523.
- H+ + phosphatidylserine (ditetradecanoyl, n-C14:0) -> CO2 + phosphatidylethanolamine (ditetradecanoyl, n-C14:0) in the cytoplasm. Phosphatidylserine decarboxylase (n-C14:0) (EC 4.1.1.65), encoded by ERR2221165.contigs.RAST.CDS.1522.
- 1-octadecanoyl-sn-glycerol 3-phosphate + Stearoyl-CoA (n-C18:0CoA) -> CoA + 1,2-dioctadecanoyl-sn-glycerol 3-phosphate in the cytoplasm. stearoyl-1-acylglycerol-3-phosphate O-acyltransferase (EC 2.3.1.51), encoded by ERR2221165.contigs.RAST.CDS.1436.
- CTP + H+ + 1,2-dioctadecanoyl-sn-glycerol 3-phosphate -> CDP-1,2-dioctadecanoylglycerol + Diphosphate in the cytoplasm. CDP-diacylglycerol synthetase (n-C18:0) (EC 2.7.7.41), encoded by ERR2221165.contigs.RAST.CDS.1451.
- CDP-1,2-dioctadecanoylglycerol + Glycerol 3-phosphate -> CMP + H+ + Phosphatidylglycerophosphate (dioctadecanoyl, n-C18:0) in the cytoplasm. Phosphatidylglycerol synthase (n-C18:0) (EC 2.7.8.5), encoded by ERR2221165.contigs.RAST.CDS.1509.
- H2O + Phosphatidylglycerophosphate (dioctadecanoyl, n-C18:0) -> Phosphatidylglycerol (dioctadecanoyl, n-C18:0) + phosphate in the cytoplasm. phosphatidylglycerol phosphate phosphatase (n-C18:0) (EC 3.1.3.27), encoded by ERR2221165.contigs.RAST.CDS.980.
- CDP-1,2-dioctadecanoylglycerol + L-serine -> CMP + H+ + phosphatidylserine (dioctadecanoyl, n-C18:0) in the cytoplasm. Phosphatidylserine syntase (n-C18:0) (EC 2.7.8.8), encoded by ERR2221165.contigs.RAST.CDS.1523.
- H+ + phosphatidylserine (dioctadecanoyl, n-C18:0) -> CO2 + phosphatidylethanolamine (dioctadecanoyl, n-C18:0) in the cytoplasm. Phosphatidylserine decarboxylase (n-C18:0) (EC 4.1.1.65), encoded by ERR2221165.contigs.RAST.CDS.1522.
- 1-hexadecanoyl-sn-glycerol 3-phosphate + Palmitoyl-CoA (n-C16:0CoA) -> CoA + 1,2-dihexadecanoyl-sn-glycerol 3-phosphate in the cytoplasm. palmitoyl-1-acylglycerol-3-phosphate O-acyltransferase (EC 2.3.1.51), encoded by ERR2221165.contigs.RAST.CDS.1436.
- CTP + H+ + 1,2-dihexadecanoyl-sn-glycerol 3-phosphate -> CDP-1,2-dihexadecanoylglycerol + Diphosphate in the cytoplasm. CDP-diacylglycerol synthetase (n-C16:0) (EC 2.7.7.41), encoded by ERR2221165.contigs.RAST.CDS.1451.
- CDP-1,2-dihexadecanoylglycerol + Glycerol 3-phosphate -> CMP + H+ + Phosphatidylglycerophosphate (dihexadecanoyl, n-C16:0) in the cytoplasm. Phosphatidylglycerol synthase (n-C16:0) (EC 2.7.8.5), encoded by ERR2221165.contigs.RAST.CDS.1509.
- H2O + Phosphatidylglycerophosphate (dihexadecanoyl, n-C16:0) -> Phosphatidylglycerol (dihexadecanoyl, n-C16:0) + phosphate in the cytoplasm. phosphatidylglycerol phosphate phosphatase (n-C16:0) (EC 3.1.3.27), encoded by ERR2221165.contigs.RAST.CDS.980.
- CDP-1,2-dihexadecanoylglycerol + L-serine -> CMP + H+ + phosphatidylserine (dihexadecanoyl, n-C16:0) in the cytoplasm. Phosphatidylserine syntase (n-C16:0) (EC 2.7.8.8), encoded by ERR2221165.contigs.RAST.CDS.1523.
- H+ + phosphatidylserine (dihexadecanoyl, n-C16:0) -> CO2 + phosphatidylethanolamine (dihexadecanoyl, n-C16:0) in the cytoplasm. Phosphatidylserine decarboxylase (n-C16:0) (EC 4.1.1.65), encoded by ERR2221165.contigs.RAST.CDS.1522.
- 1-isotetradecanoyl-sn-glycerol 3-phosphate (12-methyl-tridecanoyl, iso-C14) + fa1coa,Iso-C14:0 CoA Isotetradecanoyl-CoA -> CoA + H+ + 1,2-diisotetradecanoyl-sn-glycerol 3-phosphate (12-methyl-tridecanoyl, iso-C14) in the cytoplasm. isotetradecanoyl-1-acylglycerol-3-phosphate O-acyltransferase (EC 2.3.1.51), encoded by ERR2221165.contigs.RAST.CDS.1436.
- CTP + H+ + 1,2-diisotetradecanoyl-sn-glycerol 3-phosphate (12-methyl-tridecanoyl, iso-C14) -> CDP-1,2-diisotetradecanoylglycerol (12-methyl-tridecanoyl, iso-C14) + Diphosphate in the cytoplasm. isotetradecanoyl-phosphatidate cytidylyltransferase (EC 2.7.7.41), encoded by ERR2221165.contigs.RAST.CDS.1451.
- CDP-1,2-diisotetradecanoylglycerol (12-methyl-tridecanoyl, iso-C14) + Glycerol 3-phosphate -> CMP + H+ + Phosphatidylglycerophosphate (12-methyltridecanoyl, iso-C14) in the cytoplasm. isotetradecanoyl-CDPdiacylglycerolsn-glycerol-3-phosphate 3-phosphatidyltransferase (EC 2.7.8.5), encoded by ERR2221165.contigs.RAST.CDS.1509.
- H2O + Phosphatidylglycerophosphate (12-methyltridecanoyl, iso-C14) -> Phosphatidylglycerol (12-methyltridecanoyl, iso-C14) + phosphate in the cytoplasm. isotetradecanoyl-Phosphatidylglycerophosphate phosphohydrolase (EC 3.1.3.27), encoded by ERR2221165.contigs.RAST.CDS.980.
- CDP-1,2-diisotetradecanoylglycerol (12-methyl-tridecanoyl, iso-C14) + L-serine -> CMP + H+ + Phosphatidylserine (12-methyl-tridecanoyl, iso-C14) in the cytoplasm. isotetradecanoyl-CDPdiacylglycerol-serine O-phosphatidyltransferase (EC 2.7.8.8), encoded by ERR2221165.contigs.RAST.CDS.1523.
- H+ + Phosphatidylserine (12-methyl-tridecanoyl, iso-C14) -> CO2 + Phosphatidylethanolamine (12-methyl-tridecanoyl, iso-C14) in the cytoplasm. isotetradecanoyl-phosphatidylserine decarboxylase (EC 4.1.1.65), encoded by ERR2221165.contigs.RAST.CDS.1522.
- Glycerol 3-phosphate + H+ + fa1coa,Iso-C14:0 CoA Isotetradecanoyl-CoA -> 1-isotetradecanoyl-sn-glycerol 3-phosphate (12-methyl-tridecanoyl, iso-C14) + CoA in the cytoplasm. isotetradecanoyl-glycerol-3-phosphate O-acyltransferase (EC 2.3.1.15), encoded by ERR2221165.contigs.RAST.CDS.2171 and ERR2221165.contigs.RAST.CDS.1984.
- 1-isopentadecanoyl-sn-glycerol 3-phosphate (13-methyl-tetradecanoyl, iso-C15) + fa3coa,Iso-C15:0 CoA Isopentadecanoyl-CoA -> CoA + H+ + 1,2-diisopentadecanoyl-sn-glycerol 3-phosphate (13-methyl-tetradecanoyl, iso-C15) in the cytoplasm. isopentadecanoyl-1-acylglycerol-3-phosphate O-acyltransferase (EC 2.3.1.51), encoded by ERR2221165.contigs.RAST.CDS.1436.
- CTP + H+ + 1,2-diisopentadecanoyl-sn-glycerol 3-phosphate (13-methyl-tetradecanoyl, iso-C15) -> CDP-1,2-diisopentadecanoylglycerol (13-methyl-tetradecanoyl, iso-C15) + Diphosphate in the cytoplasm. isopentadecanoyl-phosphatidate cytidylyltransferase (EC 2.7.7.41), encoded by ERR2221165.contigs.RAST.CDS.1451.
- CDP-1,2-diisopentadecanoylglycerol (13-methyl-tetradecanoyl, iso-C15) + Glycerol 3-phosphate -> CMP + H+ + Phosphatidylglycerophosphate (13-methyltetradecanoyl, iso-C15) in the cytoplasm. isopentadecanoyl-CDPdiacylglycerolsn-glycerol-3-phosphate 3-phosphatidyltransferase (EC 2.7.8.5), encoded by ERR2221165.contigs.RAST.CDS.1509.
- H2O + Phosphatidylglycerophosphate (13-methyltetradecanoyl, iso-C15) -> Phosphatidylglycerol (13-methyltetradecanoyl, iso-C15) + phosphate in the cytoplasm. isopentadecanoyl-Phosphatidylglycerophosphate phosphohydrolase (EC 3.1.3.27), encoded by ERR2221165.contigs.RAST.CDS.980.
- CDP-1,2-diisopentadecanoylglycerol (13-methyl-tetradecanoyl, iso-C15) + L-serine -> CMP + H+ + Phosphatidylserine (13-methyl-tetradecanoyl, iso-C15) in the cytoplasm. isopentadecanoyl-CDPdiacylglycerol-serine O-phosphatidyltransferase (EC 2.7.8.8), encoded by ERR2221165.contigs.RAST.CDS.1523.
- H+ + Phosphatidylserine (13-methyl-tetradecanoyl, iso-C15) -> CO2 + Phosphatidylethanolamine (13-methyl-tetradecanoyl, iso-C15) in the cytoplasm. isopentadecanoyl-phosphatidylserine decarboxylase (EC 4.1.1.65), encoded by ERR2221165.contigs.RAST.CDS.1522.
- Glycerol 3-phosphate + H+ + fa3coa,Iso-C15:0 CoA Isopentadecanoyl-CoA -> 1-isopentadecanoyl-sn-glycerol 3-phosphate (13-methyl-tetradecanoyl, iso-C15) + CoA in the cytoplasm. isopentadecanoyl-glycerol-3-phosphate O-acyltransferase (EC 2.3.1.15), encoded by ERR2221165.contigs.RAST.CDS.2171 and ERR2221165.contigs.RAST.CDS.1984.
- 1-isoheptadecanoyl-sn-glycerol 3-phosphate (15-methyl-hexadecanoyl, iso-C17) + fa11coa, Iso-C17:0 CoA Isoheptadecanoyl-CoA -> CoA + 1,2-diisoheptadecanoyl-sn-glycerol 3-phosphate (15-methyl-hexadecanoyl, iso-C17) in the cytoplasm. isoheptadecanoyl-1-acylglycerol-3-phosphate O-acyltransferase (EC 2.3.1.51), encoded by ERR2221165.contigs.RAST.CDS.1436.
- CTP + H+ + 1,2-diisoheptadecanoyl-sn-glycerol 3-phosphate (15-methyl-hexadecanoyl, iso-C17) -> CDP-1,2-diisoheptadecanoylglycerol (15-methyl-hexadecanoyl, iso-C17) + Diphosphate in the cytoplasm. isoheptadecanoyl-phosphatidate cytidylyltransferase (EC 2.7.7.41), encoded by ERR2221165.contigs.RAST.CDS.1451.
- CDP-1,2-diisoheptadecanoylglycerol (15-methyl-hexadecanoyl, iso-C17) + Glycerol 3-phosphate -> CMP + H+ + Phosphatidylglycerophosphate (15-methyl-hexadecanoyl, iso-C17) in the cytoplasm. isoheptadecanoyl-CDPdiacylglycerolsn-glycerol-3-phosphate 3-phosphatidyltransferase (EC 2.7.8.5), encoded by ERR2221165.contigs.RAST.CDS.1509.
- H2O + Phosphatidylglycerophosphate (15-methyl-hexadecanoyl, iso-C17) -> Phosphatidylglycerol (15-methyl-hexadecanoyl, iso-C17) + phosphate in the cytoplasm. isoheptadecanoyl-Phosphatidylglycerophosphate phosphohydrolase (EC 3.1.3.27), encoded by ERR2221165.contigs.RAST.CDS.980.
- CDP-1,2-diisoheptadecanoylglycerol (15-methyl-hexadecanoyl, iso-C17) + L-serine -> CMP + H+ + Phosphatidylserine (15-methyl-hexadecanoyl, iso-C17) in the cytoplasm. isoheptadecanoyl-CDPdiacylglycerol-serine O-phosphatidyltransferase (EC 2.7.8.8), encoded by ERR2221165.contigs.RAST.CDS.1523.
- H+ + Phosphatidylserine (15-methyl-hexadecanoyl, iso-C17) -> CO2 + Phosphatidylethanolamine (15-methyl-hexadecanoyl, iso-C17) in the cytoplasm. isoheptadecanoyl-phosphatidylserine decarboxylase (EC 4.1.1.65), encoded by ERR2221165.contigs.RAST.CDS.1522.
- Glycerol 3-phosphate + fa11coa, Iso-C17:0 CoA Isoheptadecanoyl-CoA -> 1-isoheptadecanoyl-sn-glycerol 3-phosphate (15-methyl-hexadecanoyl, iso-C17) + CoA in the cytoplasm. isoheptadecanoyl-glycerol-3-phosphate O-acyltransferase (EC 2.3.1.15), encoded by ERR2221165.contigs.RAST.CDS.1984 and ERR2221165.contigs.RAST.CDS.2171.
- 1-isohexadecanoyl-sn-glycerol 3-phosphate (14-methyl-pentadecanoyl, iso-C16) + fa6coa,Iso-C16:0 CoA Isohexadecanoyl-CoA -> CoA + H+ + 1,2-diisohexadecanoyl-sn-glycerol 3-phosphate (14-methyl-pentadecanoyl, iso-C16) in the cytoplasm. isohexadecanoyl-1-acylglycerol-3-phosphate O-acyltransferase (EC 2.3.1.51), encoded by ERR2221165.contigs.RAST.CDS.1436.
- CTP + H+ + 1,2-diisohexadecanoyl-sn-glycerol 3-phosphate (14-methyl-pentadecanoyl, iso-C16) -> CDP-1,2-diisohexadecanoylglycerol (14-methyl-pentadecanoyl, iso-C16) + Diphosphate in the cytoplasm. isohexadecanoyl-phosphatidate cytidylyltransferase (EC 2.7.7.41), encoded by ERR2221165.contigs.RAST.CDS.1451.
- CDP-1,2-diisohexadecanoylglycerol (14-methyl-pentadecanoyl, iso-C16) + Glycerol 3-phosphate -> CMP + H+ + Phosphatidylglycerophosphate (14-methylpentadecanoyl, iso-C16) in the cytoplasm. isohexadecanoyl-CDPdiacylglycerolsn-glycerol-3-phosphate 3-phosphatidyltransferase (EC 2.7.8.5), encoded by ERR2221165.contigs.RAST.CDS.1509.
- H2O + Phosphatidylglycerophosphate (14-methylpentadecanoyl, iso-C16) -> Phosphatidylglycerol (14-methylpentadecanoyl, iso-C16) + phosphate in the cytoplasm. isohexadecanoyl-Phosphatidylglycerophosphate phosphohydrolase (EC 3.1.3.27), encoded by ERR2221165.contigs.RAST.CDS.980.
- CDP-1,2-diisohexadecanoylglycerol (14-methyl-pentadecanoyl, iso-C16) + L-serine -> CMP + H+ + Phosphatidylserine (14-methyl-pentadecanoyl, iso-C16) in the cytoplasm. isohexadecanoyl-CDPdiacylglycerol-serine O-phosphatidyltransferase (EC 2.7.8.8), encoded by ERR2221165.contigs.RAST.CDS.1523.
- H+ + Phosphatidylserine (14-methyl-pentadecanoyl, iso-C16) -> CO2 + Phosphatidylethanolamine (14-methyl-pentadecanoyl, iso-C16) in the cytoplasm. isohexadecanoyl-phosphatidylserine decarboxylase (EC 4.1.1.65), encoded by ERR2221165.contigs.RAST.CDS.1522.
- Glycerol 3-phosphate + H+ + fa6coa,Iso-C16:0 CoA Isohexadecanoyl-CoA -> 1-isohexadecanoyl-sn-glycerol 3-phosphate (14-methyl-pentadecanoyl, iso-C16) + CoA in the cytoplasm. isohexadecanoyl-glycerol-3-phosphate O-acyltransferase (EC 2.3.1.15), encoded by ERR2221165.contigs.RAST.CDS.2171 and ERR2221165.contigs.RAST.CDS.1984.
- 1-anteisopentadecanoyl-sn-glycerol 3-phosphate (12-methyl-tetradecanoyl, anteiso-C15) + fa4coa,Anteiso-C15:0 CoA Anteisopentadecanoyl-CoA -> CoA + H+ + 1,2-dianteisopentadecanoyl-sn-glycerol 3-phosphate (12-methyl-tetradecanoyl, anteiso-C15) in the cytoplasm. anteisopentadecanoyl-1-acylglycerol-3-phosphate O-acyltransferase (EC 2.3.1.51), encoded by ERR2221165.contigs.RAST.CDS.1436.
- CTP + H+ + 1,2-dianteisopentadecanoyl-sn-glycerol 3-phosphate (12-methyl-tetradecanoyl, anteiso-C15) -> CDP-1,2-dianteisopentadecanoylglycerol (12-methyl-tetradecanoyl, anteiso-C15) + Diphosphate in the cytoplasm. anteisopentadecanoyl-phosphatidate cytidylyltransferase (EC 2.7.7.41), encoded by ERR2221165.contigs.RAST.CDS.1451.
- CDP-1,2-dianteisopentadecanoylglycerol (12-methyl-tetradecanoyl, anteiso-C15) + Glycerol 3-phosphate -> CMP + H+ + Phosphatidylglycerophosphate (12-methyl-tetradecanoyl, anteiso-C15) in the cytoplasm. anteisopentadecanoyl-CDPdiacylglycerolsn-glycerol-3-phosphate 3-phosphatidyltransferase (EC 2.7.8.5), encoded by ERR2221165.contigs.RAST.CDS.1509.
- H2O + Phosphatidylglycerophosphate (12-methyl-tetradecanoyl, anteiso-C15) -> Phosphatidylglycerol (12-methyl-tetradecanoyl, anteiso-C15) + phosphate in the cytoplasm. anteisopentadecanoyl-Phosphatidylglycerophosphate phosphohydrolase (EC 3.1.3.27), encoded by ERR2221165.contigs.RAST.CDS.980.
- CDP-1,2-dianteisopentadecanoylglycerol (12-methyl-tetradecanoyl, anteiso-C15) + L-serine -> CMP + H+ + Phosphatidylserine (12-methyl-tetradecanoyl, anteiso-C15) in the cytoplasm. anteisopentadecanoyl-CDPdiacylglycerol-serine O-phosphatidyltransferase (EC 2.7.8.8), encoded by ERR2221165.contigs.RAST.CDS.1523.
- H+ + Phosphatidylserine (12-methyl-tetradecanoyl, anteiso-C15) -> CO2 + Phosphatidylethanolamine (12-methyl-tetradecanoyl, anteiso-C15) in the cytoplasm. anteisopentadecanoyl-phosphatidylserine decarboxylase (EC 4.1.1.65), encoded by ERR2221165.contigs.RAST.CDS.1522.
- fa4coa,Anteiso-C15:0 CoA Anteisopentadecanoyl-CoA + Glycerol 3-phosphate + H+ -> 1-anteisopentadecanoyl-sn-glycerol 3-phosphate (12-methyl-tetradecanoyl, anteiso-C15) + CoA in the cytoplasm. anteisopentadecanoyl-glycerol-3-phosphate O-acyltransferase (EC 2.3.1.15), encoded by ERR2221165.contigs.RAST.CDS.2171 and ERR2221165.contigs.RAST.CDS.1984.
- 1-anteisoheptadecanoyl-sn-glycerol 3-phosphate (14-methyl-hexadecanoyl, anteiso-C17) + fa12coa,Anteiso-C17:0 CoA Anteisoheptadecanoyl-CoA -> CoA + 1,2-dianteisoheptadecanoyl-sn-glycerol 3-phosphate (14-methyl-hexadecanoyl, anteiso-C17) in the cytoplasm. anteisoheptadecanoyl-1-acylglycerol-3-phosphate O-acyltransferase (EC 2.3.1.51), encoded by ERR2221165.contigs.RAST.CDS.1436.
- CTP + H+ + 1,2-dianteisoheptadecanoyl-sn-glycerol 3-phosphate (14-methyl-hexadecanoyl, anteiso-C17) -> CDP-1,2-dianteisoheptadecanoylglycerol (14-methyl-hexadecanoyl, anteiso-C17) + Diphosphate in the cytoplasm. anteisoheptadecanoyl-phosphatidate cytidylyltransferase (EC 2.7.7.41), encoded by ERR2221165.contigs.RAST.CDS.1451.
- CDP-1,2-dianteisoheptadecanoylglycerol (14-methyl-hexadecanoyl, anteiso-C17) + Glycerol 3-phosphate -> CMP + H+ + Phosphatidylglycerophosphate (14-methyl-hexadecanoyl, anteiso-C17) in the cytoplasm. anteisoheptadecanoyl-CDPdiacylglycerolsn-glycerol-3-phosphate 3-phosphatidyltransferase (EC 2.7.8.5), encoded by ERR2221165.contigs.RAST.CDS.1509.
- H2O + Phosphatidylglycerophosphate (14-methyl-hexadecanoyl, anteiso-C17) -> Phosphatidylglycerol (14-methyl-hexadecanoyl, anteiso-C17) + phosphate in the cytoplasm. anteisoheptadecanoyl-Phosphatidylglycerophosphate phosphohydrolase (EC 3.1.3.27), encoded by ERR2221165.contigs.RAST.CDS.980.
- CDP-1,2-dianteisoheptadecanoylglycerol (14-methyl-hexadecanoyl, anteiso-C17) + L-serine -> CMP + H+ + Phosphatidylserine (14-methyl-hexadecanoyl, anteiso-C17) in the cytoplasm. anteisoheptadecanoyl-CDPdiacylglycerol-serine O-phosphatidyltransferase (EC 2.7.8.8), encoded by ERR2221165.contigs.RAST.CDS.1523.
- H+ + Phosphatidylserine (14-methyl-hexadecanoyl, anteiso-C17) -> CO2 + Phosphatidylethanolamine (14-methyl-hexadecanoyl, anteiso-C17) in the cytoplasm. anteisoheptadecanoyl-phosphatidylserine decarboxylase (EC 4.1.1.65), encoded by ERR2221165.contigs.RAST.CDS.1522.
- fa12coa,Anteiso-C17:0 CoA Anteisoheptadecanoyl-CoA + Glycerol 3-phosphate -> 1-anteisoheptadecanoyl-sn-glycerol 3-phosphate (14-methyl-hexadecanoyl, anteiso-C17) + CoA in the cytoplasm. anteisoheptadecanoyl-glycerol-3-phosphate O-acyltransferase (EC 2.3.1.15), encoded by ERR2221165.contigs.RAST.CDS.2171 and ERR2221165.contigs.RAST.CDS.1984.
- Acetyl-CoA + H2O + 2,3,4,5-Tetrahydrodipicolinate <-> N Acetyl L 2 amino 6 oxopimelate + CoA in the cytoplasm. apolipoprotein N acyl transferase (EC 2.3.1.-), encoded by ERR2221165.contigs.RAST.CDS.1343.
- 1,2-Diacyl-sn-glycerol (didodecanoyl, n-C12:0) + ATP -> ADP + H+ + 1,2-didodecanoyl-sn-glycerol 3-phosphate in the cytoplasm. diacylglycerol kinase (n-C12:0) (EC 2.7.1.107), encoded by ERR2221165.contigs.RAST.CDS.1717.
- CTP + H+ + 1,2-didodecanoyl-sn-glycerol 3-phosphate -> CDP-1,2-didodecanoylglycerol + Diphosphate in the cytoplasm. CDP-diacylglycerol synthetase (n-C12:0) (EC 2.7.7.41), encoded by ERR2221165.contigs.RAST.CDS.1451.